# RNA biosynthesis > transcriptional regulation > bZIP  transcription factor superfamily > transcription factor (HY5)

Organism: Sorghum bicolor
Source: MapMan bin assignment (PLAZA 5.0)

Genes assigned to this bin (3):
- LOC8082929 (transcription factor HY5)
- LOC8082252 (transcription factor HY5)
- LOC8078473 (transcription factor HY5)

Identifier: 15.5.4.3
Parent bin: RNA biosynthesis > transcriptional regulation > bZIP  transcription factor superfamily
